glycerophosphodiester degradation

Organism: Zea mays B73
Source: MaizeGDB_E2P2_B73 E2P2 pathway table (computationally predicted pathway/genome database)

Reactions in order:
1. an sn-glycerol 3-phosphate + H2O => an alcohol + sn-glycerol 3-phosphate + H+ (EC 3.1.4.46; GLYCPDIESTER-RXN)
   enzyme: glycerophosphodiester phosphodiesterase, encoded by Zm00001eb034650, Zm00001eb036910, Zm00001eb050070, Zm00001eb085150, Zm00001eb167850, Zm00001eb183390, Zm00001eb199730, Zm00001eb206420, Zm00001eb234640, Zm00001eb241920, Zm00001eb245640, Zm00001eb246610, Zm00001eb326890, Zm00001eb327550, Zm00001eb335510, Zm00001eb335530, Zm00001eb335550, Zm00001eb360630, Zm00001eb370370, Zm00001eb424720
2. an electron-transfer quinone + sn-glycerol 3-phosphate [in] => an electron-transfer quinol + glycerone phosphate [in] (EC 1.1.5.3; RXN-15745; location: inner membrane (sensu Gram-negative Bacteria))
   enzyme: glycerol-3-phosphate dehydrogenase, encoded by Zm00001eb419210

Genes (21): Zm00001eb034650, Zm00001eb036910, Zm00001eb050070, Zm00001eb085150, Zm00001eb167850, Zm00001eb183390, Zm00001eb199730, Zm00001eb206420, Zm00001eb234640, Zm00001eb241920, Zm00001eb245640, Zm00001eb246610, Zm00001eb326890, Zm00001eb327550, Zm00001eb335510, Zm00001eb335530, Zm00001eb335550, Zm00001eb360630, Zm00001eb370370, Zm00001eb424720, Zm00001eb419210

Identifier: PWY-6952
Pathway class: Glycerol Degradation
Linked pathways: glycerone phosphate -> glycolysis I (from glucose 6-phosphate)
Evidence in the reference record: experimental

Summary (from the reference record of this pathway):
Escherichia coli K12 possesses two systems the salvage of glycerophosphoryl diesters, the Glp system and the Ugp system.

In the Glp system, the glpQ gene encodes a periplasmic glycerophosphoryl diester phosphodiesterase (periplasmic GDP) which hydrolyzes deacylated phospholipids to an alcohol and sn-glycerol 3-phosphate. The latter is then transported into the cell by the GlpT transporter. Periplasmic GDP is specific for the glycerophospho- moiety of the substrate, while the alcohol can be any one of several alcohols. This provides the cell with the capability of channeling a wide variety of glycerophosphodiesters into the glpQT-encoded dissimilatory system.

In the Ugp system the diesters are hydrolyzed during transport at the cytoplasmic side of the inner membrane to sn-glycerol 3-phosphate and an alcohol by a cytoplasmic GDP, an enzyme encoded by the ugpQ gene. The Ugp system is induced when the cells are starved for inorganic phospate, which is generates phosphate by the system [PMID 1851953].

In Escherichia coli sn-glycerol 3-phosphate can be further metabolized to glycerone phosphate by either of two membrane-bound enzymes, depending on the growth conditions. The presumed role of this process is the salvage of glycerol and glycerol phosphates generated by the breakdown of phospholipids and triacylglycerol. Under aerobic conditions, a homodimeric aerobic glycerol-3-P dehydrogenase (encoded by the glpD gene) is produced, which can accept either oxygen or nitrate as the electron acceptor [PMID 340460]. Under anaerobic conditions, a different glycerol-3-P dehydrogenase is preferentially expressed. This tri-heteromeric protein complex, which is encoded by the glpACB operon, channels the electrons from sn-glycerol 3-phosphate to either fumarate or nitrate [PMID 3286606].
